Pathway: Caprolactam degradation - Aquipluma nitroreducens
KEGG pathway anf00930
Organism: Aquipluma nitroreducens (Prokaryotes > Bacteria > Bacteroidota > Aquipluma)
Projected from a reference pathway through KEGG orthologs, so not all of it need apply to this organism.
Class: Metabolism > Xenobiotics biodegradation and metabolism

[Reactions]
epsilon-Caprolactone => 6-Hydroxyhexanoic acid. epsilon-Caprolactone + H2O <=> 6-Hydroxyhexanoic acid (R03751, EC 3.1.1.17). Catalysed by gluconolactonase: AQPE_3770.
